Lipid IV(A) biosynthesis in Pseudacidovorax intermedius

Class: Glycolipid biosynthesis. Proteins placed by automatic annotation (unreviewed entries).

Sub-pathway: lipid IV(A) from (3R)-3-hydroxytetradecanoyl-[acyl-carrier-protein] and UDP-N-acetyl-alpha-D-glucosamine
Step 1 of 6: acyl-[acyl-carrier-protein]--UDP-N-acetylglucosamine O-acyltransferase (EC 2.3.1.129). Genes: lpxA (NS331_08245, A0A147GZS2), lpxA (DFR41_109166, A0A370F9N8)
  a (3R)-hydroxyacyl-[ACP] + UDP-N-acetyl-alpha-D-glucosamine = a UDP-3-O-[(3R)-3-hydroxyacyl]-N-acetyl-alpha-D-glucosamine + holo-[ACP] [RHEA:67812]
Step 2 of 6: UDP-3-O-acyl-N-acetylglucosamine deacetylase (EC 3.5.1.108). Genes: lpxC (NS331_17110, A0A147GQL0), lpxC (DFR41_10189, A0A370FKW5)
  a UDP-3-O-[(3R)-3-hydroxyacyl]-N-acetyl-alpha-D-glucosamine + H2O = a UDP-3-O-[(3R)-3-hydroxyacyl]-alpha-D-glucosamine + acetate [RHEA:67816]
Step 4 of 6: UDP-2,3-diacylglucosamine diphosphatase (EC 3.6.1.54). Genes: lpxH (NS331_03625, A0A147H9B6), lpxH (DFR41_11093, A0A370F837)
  UDP-2-N,3-O-bis[(3R)-3-hydroxytetradecanoyl]-alpha-D-glucosamine + H2O = 2-N,3-O-bis[(3R)-3-hydroxytetradecanoyl]-alpha-D-glucosaminyl 1-phosphate + UMP + 2 H(+) [RHEA:25213]
Step 6 of 6: tetraacyldisaccharide 4'-kinase (EC 2.7.1.130). Genes: lpxK (NS331_08080, A0A147GZP0), lpxK (DFR41_109199, A0A370FAP9)
  a lipid A disaccharide + ATP = a lipid IVA + ADP + H(+) [RHEA:67840]
